Pathway: Purine metabolism - Streptomyces phytohabitans
KEGG pathway spih00230
Organism: Streptomyces phytohabitans (Prokaryotes > Bacteria > Actinomycetota > Streptomyces)
Derived from the reference map by orthology, which does not show that the pathway is active here.
Only part of this genome's gene assignments is listed here.
Class: Metabolism > Nucleotide metabolism

De novo purine biosynthesis, PRPP + glutamine => IMP (module M00048, complete in this genome)
(1) 5-Phospho-alpha-D-ribose 1-diphosphate + L-Glutamine => 5-Phosphoribosylamine. 5-Phosphoribosylamine + Diphosphate + L-Glutamate <=> L-Glutamine + 5-Phospho-alpha-D-ribose 1-diphosphate + H2O (R01072, EC 2.4.2.14). Catalysed by amidophosphoribosyltransferase: purF (ABXR15_14450).
(2) 5-Phosphoribosylamine => 5'-Phosphoribosylglycinamide. ATP + 5-Phosphoribosylamine + Glycine <=> ADP + Orthophosphate + 5'-Phosphoribosylglycinamide (R04144, EC 6.3.4.13). Catalysed by phosphoribosylamine---glycine ligase: purD (ABXR15_14370).
(3) 5'-Phosphoribosylglycinamide => 5'-Phosphoribosyl-N-formylglycinamide. 10-Formyltetrahydrofolate + 5'-Phosphoribosylglycinamide <=> Tetrahydrofolate + 5'-Phosphoribosyl-N-formylglycinamide (R04325, EC 2.1.2.2). Catalysed by phosphoribosylglycinamide formyltransferase 1: purN (ABXR15_09275).
(4) 5'-Phosphoribosyl-N-formylglycinamide => 2-(Formamido)-N1-(5'-phosphoribosyl)acetamidine. ATP + 5'-Phosphoribosyl-N-formylglycinamide + L-Glutamine + H2O <=> ADP + Orthophosphate + 2-(Formamido)-N1-(5'-phosphoribosyl)acetamidine + L-Glutamate (R04463, EC 6.3.5.3). Catalysed by phosphoribosylformylglycinamidine synthase subunit PurS: purS (ABXR15_14410); phosphoribosylformylglycinamidine synthase subunit PurQ / glutaminase: purQ (ABXR15_14415); phosphoribosylformylglycinamidine synthase subunit PurL: purL (ABXR15_14420).
(5) 2-(Formamido)-N1-(5'-phosphoribosyl)acetamidine => Aminoimidazole ribotide. ATP + 2-(Formamido)-N1-(5'-phosphoribosyl)acetamidine <=> ADP + Orthophosphate + Aminoimidazole ribotide (R04208, EC 6.3.3.1). Catalysed by phosphoribosylformylglycinamidine cyclo-ligase: purM (ABXR15_14455).
(6) Aminoimidazole ribotide => 5-Carboxyamino-1-(5-phospho-D-ribosyl)imidazole. Reaction R07404.
(7) 5-Carboxyamino-1-(5-phospho-D-ribosyl)imidazole <=> 1-(5-Phospho-D-ribosyl)-5-amino-4-imidazolecarboxylate (R07405, EC 5.4.99.18). Catalysed by 5-(carboxyamino)imidazole ribonucleotide mutase: purE (ABXR15_17015).
(8) 1-(5-Phospho-D-ribosyl)-5-amino-4-imidazolecarboxylate <=> 1-(5'-Phosphoribosyl)-5-amino-4-(N-succinocarboxamide)-imidazole. Reaction R04591.
(9) 1-(5'-Phosphoribosyl)-5-amino-4-(N-succinocarboxamide)-imidazole <=> 1-(5'-Phosphoribosyl)-5-amino-4-imidazolecarboxamide. 1-(5'-Phosphoribosyl)-5-amino-4-(N-succinocarboxamide)-imidazole <=> Fumarate + 1-(5'-Phosphoribosyl)-5-amino-4-imidazolecarboxamide (R04559, EC 4.3.2.2). Catalysed by adenylosuccinate lyase: purB (ABXR15_26600).
(10) 1-(5'-Phosphoribosyl)-5-amino-4-imidazolecarboxamide => 1-(5'-Phosphoribosyl)-5-formamido-4-imidazolecarboxamide. 10-Formyltetrahydrofolate + 1-(5'-Phosphoribosyl)-5-amino-4-imidazolecarboxamide <=> Tetrahydrofolate + 1-(5'-Phosphoribosyl)-5-formamido-4-imidazolecarboxamide (R04560, EC 2.1.2.3). Catalysed by phosphoribosylaminoimidazolecarboxamide formyltransferase / IMP cyclohydrolase: purH (ABXR15_09270).
(11) 1-(5'-Phosphoribosyl)-5-formamido-4-imidazolecarboxamide <=> IMP. IMP + H2O <=> 1-(5'-Phosphoribosyl)-5-formamido-4-imidazolecarboxamide (R01127, EC 3.5.4.10). Catalysed by phosphoribosylaminoimidazolecarboxamide formyltransferase / IMP cyclohydrolase: purH.

Adenine ribonucleotide biosynthesis, IMP => ADP,ATP (module M00049, complete in this genome)
(1) IMP => N6-(1,2-Dicarboxyethyl)-AMP. GTP + IMP + L-Aspartate <=> GDP + Orthophosphate + N6-(1,2-Dicarboxyethyl)-AMP (R01135, EC 6.3.4.4). Catalysed by adenylosuccinate synthase: ABXR15_14270.
(2) N6-(1,2-Dicarboxyethyl)-AMP => AMP. N6-(1,2-Dicarboxyethyl)-AMP <=> Fumarate + AMP (R01083, EC 4.3.2.2). Catalysed by adenylosuccinate lyase: purB.
(3) AMP <=> ADP. ATP + AMP <=> 2 ADP (R00127, EC 2.7.4.3). Catalysed by adenylate kinase: ABXR15_09775.
(4) ADP <=> ATP. ATP + NDP <=> ADP + Nucleoside triphosphate (R00331, EC 2.7.4.6). Catalysed by nucleoside-diphosphate kinase: ndk (ABXR15_19185).

Purine degradation, xanthine => urea (module M00546, complete in this genome)
(1) Xanthine => Urate. Reaction R02103 or R02107.
(2) Urate => 5-Hydroxyisourate. Urate + Oxygen + H2O <=> 5-Hydroxyisourate + Hydrogen peroxide (R02106, EC 1.7.3.3). Catalysed by urate oxidase: pucL (ABXR15_03640).
(3) 5-Hydroxyisourate => 5-Hydroxy-2-oxo-4-ureido-2,5-dihydro-1H-imidazole-5-carboxylate. Reaction R06601.
(4) 5-Hydroxy-2-oxo-4-ureido-2,5-dihydro-1H-imidazole-5-carboxylate => (S)-Allantoin. Reaction R06604.
(5) (S)-Allantoin <=> Allantoate. (S)-Allantoin + H2O <=> Allantoate (R02425, EC 3.5.2.5). Catalysed by allantoinase: allB (ABXR15_03560).
(6) Allantoate <=> Urea. Allantoate + H2O <=> (S)-Ureidoglycolate + Urea (R02422, EC 3.5.3.4). Catalysed by allantoicase: alc (ABXR15_03555).

Guanine ribonucleotide biosynthesis, IMP => GDP,GTP (module M00050, partly present)
(1) IMP => Xanthosine 5'-phosphate. Reaction R01130.
(2) Xanthosine 5'-phosphate => GMP. ATP + Xanthosine 5'-phosphate + Ammonia <=> AMP + Diphosphate + GMP (R01230, EC 6.3.5.2). Catalysed by GMP synthase (glutamine-hydrolysing): guaA (ABXR15_09430). Alternatively: ATP + Xanthosine 5'-phosphate + L-Glutamine + H2O <=> AMP + Diphosphate + GMP + L-Glutamate (R01231, EC 6.3.5.2). Catalysed by GMP synthase (glutamine-hydrolysing): guaA.
(3) GMP <=> GDP. ATP + GMP <=> ADP + GDP (R00332, EC 2.7.4.8). Catalysed by guanylate kinase: gmk (ABXR15_25660).
(4) GDP <=> GTP. ATP + GDP <=> ADP + GTP (R00330, EC 2.7.4.6). Catalysed by nucleoside-diphosphate kinase: ndk.

Further reactions
Adenosine => Inosine. Adenosine + H2O <=> Inosine + Ammonia (R01560, EC 3.5.4.4). Catalysed by adenosine deaminase: ABXR15_10015; purine-nucleoside/S-methyl-5'-thioadenosine phosphorylase / adenosine deaminase: pgeF (ABXR15_21850).
Inosine <=> Hypoxanthine. Inosine + Orthophosphate <=> Hypoxanthine + alpha-D-Ribose 1-phosphate (R01863, EC 2.4.2.1). Catalysed by purine-nucleoside phosphorylase: ABXR15_08935; purine-nucleoside/S-methyl-5'-thioadenosine phosphorylase / adenosine deaminase: pgeF.
Guanosine <=> Guanine. Guanosine + Orthophosphate <=> Guanine + alpha-D-Ribose 1-phosphate (R02147, EC 2.4.2.1). Catalysed by purine-nucleoside phosphorylase: ABXR15_08935; purine-nucleoside/S-methyl-5'-thioadenosine phosphorylase / adenosine deaminase: pgeF.
Hypoxanthine => IMP. IMP + Diphosphate <=> Hypoxanthine + 5-Phospho-alpha-D-ribose 1-diphosphate (R01132, EC 2.4.2.8). Catalysed by hypoxanthine phosphoribosyltransferase: hpt (ABXR15_11120).
Adenine <=> Deoxyadenosine. Deoxyadenosine + Orthophosphate <=> Adenine + 2-Deoxy-D-ribose 1-phosphate (R02557, EC 2.4.2.1). Catalysed by purine-nucleoside phosphorylase: ABXR15_08935.
dAMP <=> dADP. ATP + dAMP <=> ADP + dADP (R01547, EC 2.7.4.3). Catalysed by adenylate kinase: ABXR15_09775.
dADP <=> dATP. ATP + dADP <=> ADP + dATP (R01137, EC 2.7.4.6). Catalysed by nucleoside-diphosphate kinase: ndk.
Deoxyadenosine => Deoxyinosine. Deoxyadenosine + H2O <=> Deoxyinosine + Ammonia (R02556, EC 3.5.4.4). Catalysed by adenosine deaminase: ABXR15_10015.
Deoxyinosine <=> Hypoxanthine. Deoxyinosine + Orthophosphate <=> Hypoxanthine + 2-Deoxy-D-ribose 1-phosphate (R02748, EC 2.4.2.1). Catalysed by purine-nucleoside phosphorylase: ABXR15_08935.
Adenosine <=> Adenine. Adenosine + Orthophosphate <=> Adenine + alpha-D-Ribose 1-phosphate (R01561, EC 2.4.2.1). Catalysed by purine-nucleoside phosphorylase: ABXR15_08935; purine-nucleoside/S-methyl-5'-thioadenosine phosphorylase / adenosine deaminase: pgeF.
Xanthine => Xanthosine 5'-phosphate. Xanthosine 5'-phosphate + Diphosphate <=> Xanthine + 5-Phospho-alpha-D-ribose 1-diphosphate (R02142, EC 2.4.2.8). Catalysed by hypoxanthine phosphoribosyltransferase: hpt.
Xanthosine <=> Xanthine. Xanthosine + Orthophosphate <=> Xanthine + alpha-D-Ribose 1-phosphate (R02297, EC 2.4.2.1). Catalysed by purine-nucleoside phosphorylase: ABXR15_08935.
GMP => IMP. IMP + Ammonia + NADP+ <=> GMP + NADPH + H+ (R01134, EC 1.7.1.7). Catalysed by GMP reductase: ABXR15_26015.
Guanine => GMP. GMP + Diphosphate <=> Guanine + 5-Phospho-alpha-D-ribose 1-diphosphate (R01229, EC 2.4.2.8). Catalysed by hypoxanthine phosphoribosyltransferase: hpt.
dGDP <=> dGTP. ATP + dGDP <=> ADP + dGTP (R01857, EC 2.7.4.6). Catalysed by nucleoside-diphosphate kinase: ndk.
dGTP => dGMP. dGTP + H2O <=> dGMP + Diphosphate (R01855, EC 3.6.1.-). Catalysed by XTP/dITP diphosphohydrolase: rdgB (ABXR15_17765).
dGMP <=> dGDP. ATP + dGMP <=> ADP + dGDP (R02090, EC 2.7.4.8). Catalysed by guanylate kinase: gmk.
N6-Succino-2-amino-2'-deoxyadenylate => dZMP. N6-Succino-2-amino-2'-deoxyadenylate <=> dZMP + Fumarate (R12851, EC 4.3.2.2). Catalysed by adenylosuccinate lyase: purB.
dZMP => dZDP. dZMP + ATP <=> dZDP + ADP (R12852, EC 2.7.4.8). Catalysed by guanylate kinase: gmk.
dZDP => dZTP. dZDP + ATP <=> dZTP + ADP (R12853, EC 2.7.4.6). Catalysed by nucleoside-diphosphate kinase: ndk.
Deoxyguanosine <=> Guanine. Deoxyguanosine + Orthophosphate <=> Guanine + 2-Deoxy-D-ribose 1-phosphate (R01969, EC 2.4.2.1). Catalysed by purine-nucleoside phosphorylase: ABXR15_08935.
IDP <=> ITP. ATP + IDP <=> ADP + ITP (R00722, EC 2.7.4.6). Catalysed by nucleoside-diphosphate kinase: ndk.
ITP => IMP. ITP + H2O <=> IMP + Diphosphate (R00720, EC 3.6.1.66). Catalysed by XTP/dITP diphosphohydrolase: rdgB.
XTP => Xanthosine 5'-phosphate. XTP + H2O <=> Xanthosine 5'-phosphate + Diphosphate (R02720, EC 3.6.1.66). Catalysed by XTP/dITP diphosphohydrolase: rdgB.
dIDP <=> dITP. ATP + dIDP <=> ADP + dITP (R03530, EC 2.7.4.6). Catalysed by nucleoside-diphosphate kinase: ndk.
dITP => 2'-Deoxyinosine 5'-phosphate. dITP + H2O <=> 2'-Deoxyinosine 5'-phosphate + Diphosphate (R03531, EC 3.6.1.66). Catalysed by XTP/dITP diphosphohydrolase: rdgB.
Sulfate => Adenylyl sulfate. ATP + Sulfate <=> Diphosphate + Adenylyl sulfate (R00529, EC 2.7.7.4). Catalysed by sulfate adenylyltransferase subunit 2: cysD (ABXR15_01090), cysD (ABXR15_03960).
Adenylyl sulfate => 3'-Phosphoadenylyl sulfate. ATP + Adenylyl sulfate <=> ADP + 3'-Phosphoadenylyl sulfate (R00509, EC 2.7.1.25). Catalysed by adenylylsulfate kinase: cysC (ABXR15_01085).

Modules complete in this genome
De novo purine biosynthesis, PRPP + glutamine => IMP (M00048)
Adenine ribonucleotide biosynthesis, IMP => ADP,ATP (M00049)
Purine degradation, xanthine => urea (M00546)
